Glutamine biosynthesis in Sulfuricurvum kujiense DSM 16994

Genome GCF_000183725.1 (Campylobacterota); 6 of 6 orthologous groups present.

- GdhA, Glutamate dehydrogenase (COG0334; EC 1.4.1.2;EC 1.4.1.4): SULKU_RS07020 (WP_013460252.1, 450 aa)
- GlnA, Glutamine synthetase (COG0174; EC 6.3.1.2): SULKU_RS11020 (WP_013461048.1, 476 aa)
- GltB1, Glutamate synthase domain 1 (COG0067; EC 1.4.1.13): SULKU_RS05675 (WP_013459986.1, 1477 aa)
- GltB2, Glutamate synthase domain 2 (COG0069; EC 1.4.1.13): SULKU_RS05675 (WP_013459986.1, 1477 aa)
- GltB3, Glutamate synthase domain 3 (COG0070; EC 1.4.1.13): SULKU_RS05675 (WP_013459986.1, 1477 aa)
- GltD, NADPH-dependent glutamate synthase small chain (COG0493; EC 1.4.1.13): SULKU_RS01375 (WP_013459133.1, 678 aa), SULKU_RS05680 (WP_013459987.1, 460 aa)
